Phenylalanine metabolism in Streptococcus downii
Subsystem of 1968889.3 (emmamglass/ProbioticsAndWomensHealth), a genome-scale metabolic model of Streptococcus downii. It holds 10 reactions and 15 genes.
The model file names no subsystems; reactions are grouped by the subsystem or pathway that their identifiers have in BiGG, VMH, KEGG or MetaCyc, so a group may be only a fragment of its pathway.
The model names genes by KEGG entries, such as dex:HWD60_13890. These are probably homologs, not this organism's own genes.

reaction | equation | compartment | EC | gene rule | PMID
rxn37816_c: 2,3-Dehydroadipyl-Coa Hydratase | (3S)-3-Hydroxyadipyl-CoA <=> 5-Carboxy-2-pentenoyl-CoA + H2O | cytosol | 4.2.1.17 | dex:HWD60_13890 | -
rxn38535_c: 3-oxo-5,6-dehydrosuberyl-CoA thiolase | (5Z)-7-carboxy-3-oxohept-5-enoyl-CoA + CoA <=> Acetyl-CoA + 5-Carboxy-2-pentenoyl-CoA | cytosol | 2.3.1.16 | nfa:NFA_41970 | -
rxn32711_c: Acetaldehyde Dehydrogenase (Acetylating) | NAD + CoA + Acetaldehyde <=> NADH + Acetyl-CoA + H+ | cytosol | 1.2.1.10 | sor:SOR_0187 | -
rxn33688_c: Caffeoyl-CoA O-methyltransferase | Caffeoyl-CoA + S-Adenosyl-L-methionine <=> Feruloyl-CoA + S-Adenosyl-homocysteine + H+ | cytosol | 2.1.1.104 | bce:BC4378 | -
rxn32389_c: 2-phenylacetamide amidohydrolase | 2-Phenylacetamide + H2O + H+ <=> NH3 + PACT | cytosol | 3.5.1.4 | lagg:B0E33_10030 or fbt:D770_25305 or vei:Veis_0353 | -
rxn30045_c: Phenylacetate-Coa Ligase | PACT + ATP + CoA => Phenylacetyl-CoA + PPi + AMP + 2 H+ | cytosol | 6.2.1.30 | dov:DSCO28_35770 or dwd:DSCW_47150 or dalk:DSCA_28400 or hau:Haur_0374 or dba:Dbac_1405 | -
rxn16679_c: Phenylacetyl-Coa:Oxygen Oxidoreductase (1,2-Epoxidizing) | NADPH + O2 + H+ + Phenylacetyl-CoA => 2-(1,2-Epoxy-1,2-dihydrophenyl)acetyl-CoA + H2O + NADP | cytosol | 1.14.13.149 | afq:AFA_11855 | -
rxn16681_c: R09840 | H2O + Phenylacetyl-CoA => 2-phenylacetate + CoA + H+ | cytosol | 3.1.2.- | ebt:EBL_c16640 | -
rxn38254_c: Phenylalanine Transaminase | L-Glutamate + Phenylpyruvate <=> 2-Oxoglutarate + L-Phenylalanine | cytosol | 2.6.1.1, 2.6.1.5, 2.6.1.57 | mdv:C5Q96_00430 | -
rxn16678_c: 2-(1,2-Epoxy-1,2-Dihydrophenyl)Acetyl-Coa Isomerase | 2-Oxepin-2(3H)-ylideneacetyl-CoA => 2-(1,2-Epoxy-1,2-dihydrophenyl)acetyl-CoA | cytosol | 5.3.3.18 | nfa:NFA_41970 | -